Metabolic network bigg_iSB619 of Staphylococcus aureus (strain N315): one group of reactions.

- D-nopaline dehydrogenase (NOPD): NADP(+) + D-nopaline + H2O => 2-oxoglutarate + NADPH + H(+) + L-arginine [cytoplasm]. Genes: SA2095
- Pyrroline-5-carboxylate reductase (P5CR): (S)-1-pyrroline-5-carboxylate + NADPH + 2 H(+) => L-proline + NADP(+) [cytoplasm]. Genes: SA1334
- 5,10-methylenetetrahydrofolate reductase (NADH) (MTHFR2): NADH + (6R)-5,10-methylene-5,6,7,8-tetrahydrofolate + H(+) => (6S)-5-methyl-5,6,7,8-tetrahydrofolate + NAD(+) [cytoplasm]
- Flavin reductase (FLVR): NADPH + 2 H(+) + riboflavin => NADP(+) + 4a,5-dihydroriboflavin [cytoplasm]. Genes: SA2311
- Flavin reductase (NAD) (FLVRx): NADH + 2 H(+) + riboflavin => NAD(+) + 4a,5-dihydroriboflavin [cytoplasm]. Genes: SA2311
- Methylenetetrahydrofolate dehydrogenase (NADP) (MTHFD): (6R)-5,10-methylene-5,6,7,8-tetrahydrofolate + NADP(+) <=> (6R)-5,10-methenyltetrahydrofolate + NADPH [cytoplasm]. Genes: SA0915
- Dihydrofolate reductase (DHFR): (6S)-5,6,7,8-tetrahydrofolate + NADP(+) <=> NADPH + H(+) + 7,8-dihydrofolate [cytoplasm]. Genes: SA1259
- Proline dehydrogenase (PROD2): L-proline + FAD => FADH2 + (S)-1-pyrroline-5-carboxylate + 3 H(+) [cytoplasm]. Genes: SA1585
- FMN reductase (FMNRx2): FMNH2 + NADP(+) + H(+) <=> FMN + NADPH [cytoplasm]. Genes: SA0328 or SA0518
- FMN reductase (FMNRx): NADH + FMN => FMNH2 + NAD(+) + H(+) [cytoplasm]. Genes: SA0817

Group: Oxidoreductases: acting on the CH-NH group of donors (EC 1.5)
